4-aminobutanoate degradation in Piedraia hortae CBS 480.64

Class: Amino-acid degradation. Proteins placed by automatic annotation (unreviewed entries).

Member: succinate-semialdehyde dehydrogenase (NAD(+)) (EC 1.2.1.24); succinate-semialdehyde dehydrogenase [NAD(P)(+)] (EC 1.2.1.16); succinate-semialdehyde dehydrogenase (NADP(+)) (EC 1.2.1.79). Genes: K470DRAFT_219924 (A0A6A7BWD8)
  succinate semialdehyde + NAD(+) + H2O = succinate + NADH + 2 H(+) [RHEA:13217]
  succinate semialdehyde + NADP(+) + H2O = succinate + NADPH + 2 H(+) [RHEA:13213]
